Organism: Alectura lathami. Proteins placed by automatic annotation (unreviewed entries).

Sub-pathway: selenocysteinyl-tRNA(Sec) from L-seryl-tRNA(Sec) (archaeal/eukaryal route)
Step 2 of 2: O-phospho-L-seryl-tRNA(Sec):L-selenocysteinyl-tRNA synthase (EC 2.9.1.2). Genes: Sepsecs (ALELAT_R13451, A0A7L0WEE8)
  O-phospho-L-seryl-tRNA(Sec) + selenophosphate + H2O = L-selenocysteinyl-tRNA(Sec) + 2 phosphate [RHEA:25041]

Pathway: selenocysteinyl-tRNA(Sec) biosynthesis (aminoacyl-trna biosynthesis) in Alectura lathami.
